One subsystem of EMBL GEMs Sporomusa sphaeroides DSM 2875, a genome-scale metabolic model of Sporomusa sphaeroides DSM 2875: 40 reactions and 29 genes.
The model file names no subsystems; reactions are grouped by the subsystem or pathway that their identifiers have in BiGG, VMH, KEGG or MetaCyc, so a group may be only a fragment of its pathway.

- Acetoacetate [extracellular space] + H+ [extracellular space] <-> Acetoacetate [cytosol] + H+ [cytosol]. Acetoacetate transport via proton symport, encoded by SPSPH_RS20780.
- Acetaldehyde [extracellular space] <-> Acetaldehyde [cytosol]. Acetaldehyde reversible transport, spontaneous (no gene).
- L-Arginine [extracellular space] + H+ [extracellular space] -> L-Arginine [cytosol] + H+ [cytosol]. L arganine reversible transport via proton symport, encoded by SPSPH_RS18780.
- L-Aspartate [extracellular space] + 2 H+ [extracellular space] -> L-Aspartate [cytosol] + 2 H+ [cytosol]. Aspartate transport via proton symport (2 H), encoded by SPSPH_RS14945.
- Butyrate (n-C4:0) [extracellular space] + H+ [extracellular space] <-> Butyrate (n-C4:0) [cytosol] + H+ [cytosol]. Butyrate transport via proton symport, reversible, encoded by SPSPH_RS20780.
- Benzoate [extracellular space] <-> Benzoate [cytosol]. Benzoate transport (diffusion), spontaneous (no gene).
- 1,5-Diaminopentane [cytosol] + H+ [extracellular space] + L-Lysine [extracellular space] -> H+ [cytosol] + L-Lysine [cytosol] + 1,5-Diaminopentane [extracellular space]. Lysine/Cadaverine antiporter, no gene assigned.
- CO2 [extracellular space] <-> CO2 [cytosol]. CO2 transporter via diffusion, spontaneous (no gene).
- Carbon monoxide [cytosol] <-> Carbon monoxide [extracellular space]. CO transporter via diffusion, no gene assigned.
- Gamma-butyrobetaine [cytosol] + L-Carnitine [extracellular space] -> L-Carnitine [cytosol] + Gamma-butyrobetaine [extracellular space]. Carnitine/butyrobetaine antiporter, encoded by caiT.
- H+ [extracellular space] + D-Lactate [extracellular space] <-> H+ [cytosol] + D-Lactate [cytosol]. D lactate transport via proton symport, encoded by SPSPH_RS06160 or SPSPH_RS06785.
- Fumarate [extracellular space] + 2 H+ [extracellular space] -> Fumarate [cytosol] + 2 H+ [cytosol]. Fumarate transport via proton symport (2 H), encoded by SPSPH_RS14945.
- Fumarate [extracellular space] + 3 H+ [extracellular space] -> Fumarate [cytosol] + 3 H+ [cytosol]. Fumarate transport via proton symport (3 H), encoded by dcuC.
- D-Glyceraldehyde [extracellular space] <-> D-Glyceraldehyde [cytosol]. Glyceraldehyde facilitated diffusion, encoded by WP_075757408.1.
- Glycolate [extracellular space] + H+ [extracellular space] <-> Glycolate [cytosol] + H+ [cytosol]. Glycolate transport via proton symport, reversible, encoded by SPSPH_RS06785 or SPSPH_RS17905.
- Glycerol [cytosol] <-> Glycerol [extracellular space]. Glycerol transport via channel, encoded by WP_075757408.1.
- Guanine [extracellular space] + H+ [extracellular space] -> Guanine [cytosol] + H+ [cytosol]. Guanine reversible transport via proton symport, encoded by SPSPH_RS06360.
- H2O [extracellular space] <-> H2O [cytosol]. H2O transport via diffusion, spontaneous (no gene).
- Hydrogen sulfide [extracellular space] <-> Hydrogen sulfide [cytosol]. H2St, spontaneous (no gene).
- H+ [extracellular space] + Hypoxanthine [extracellular space] -> H+ [cytosol] + Hypoxanthine [cytosol]. Hypoxanthine reversible transport via proton symport, encoded by SPSPH_RS06360.
- H+ [extracellular space] + Potassium [extracellular space] -> H+ [cytosol] + Potassium [cytosol]. Potassium reversible transport  via proton symport, encoded by SPSPH_RS09900 or WP_083945689.1.
- H+ [extracellular space] + L-Lactate [extracellular space] <-> H+ [cytosol] + L-Lactate [cytosol]. L lactate reversible transport via proton symport, encoded by SPSPH_RS06785 or SPSPH_RS14215 or SPSPH_RS17905 or WP_083945645.1.
- 2 H+ [extracellular space] + L-Malate [extracellular space] -> 2 H+ [cytosol] + L-Malate [cytosol]. Malate transport via proton symport (2 H), encoded by SPSPH_RS14945.
- 2-Oxoglutarate [cytosol] + L-Malate [extracellular space] <-> L-Malate [cytosol] + 2-Oxoglutarate [extracellular space]. Alpha ketoglutaratemalate transporter, encoded by SPSPH_RS05215.
- 2-Oxoglutarate [extracellular space] + H+ [extracellular space] <-> 2-Oxoglutarate [cytosol] + H+ [cytosol]. 2 oxoglutarate reversible transport via symport, encoded by SPSPH_RS05215.
- Sodium [cytosol] + H+ [extracellular space] -> H+ [cytosol] + Sodium [extracellular space]. Sodium proton antiporter  HNA is 11, encoded by SPSPH_RS21245.
- Ammonium [extracellular space] <-> Ammonium [cytosol]. Ammonia reversible transport, encoded by SPSPH_RS20845 or WP_083945481.1 (can also be spontaneous).
- H2O [cytosol] + NMN [extracellular space] -> H+ [cytosol] + Nicotinamide [cytosol] + Alpha-D-Ribose 5-phosphate [cytosol]. NMN transport via NMN glycohydrolase (EC 3.2.2.14), no gene assigned.
- O2 [extracellular space] <-> O2 [cytosol]. O2 transport  diffusion, spontaneous (no gene).
- H+ [extracellular space] + Phosphate [extracellular space] <-> H+ [cytosol] + Phosphate [cytosol]. Phosphate reversible transport via symport, encoded by SPSPH_RS01225.
- H+ [extracellular space] + (R)-Pantothenate [extracellular space] <-> H+ [cytosol] + (R)-Pantothenate [cytosol]. Pantothenate reversible transport via proton symport, encoded by SPSPH_RS17405.
- Sodium [extracellular space] + (R)-Pantothenate [extracellular space] <-> Sodium [cytosol] + (R)-Pantothenate [cytosol]. Pantothenate sodium symporter, encoded by SPSPH_RS01545.
- H+ [extracellular space] + L-Proline [extracellular space] <-> H+ [cytosol] + L-Proline [cytosol]. L proline reversible transport via proton symport, encoded by SPSPH_RS00510 or SPSPH_RS11275 or WP_075755994.1 or putP.
- Sodium [extracellular space] + L-Proline [extracellular space] -> Sodium [cytosol] + L-Proline [cytosol]. Na+/Proline-L symporter, encoded by SPSPH_RS09510 or putP.
- Ornithine [cytosol] + Putrescine [extracellular space] <-> Putrescine [cytosol] + Ornithine [extracellular space]. Putrescine/ornithine antiporter, encoded by SPSPH_RS11795.
- Spermidine [cytosol] + H+ [extracellular space] -> H+ [cytosol] + Spermidine [extracellular space]. Spermidine transport out via proton antiport, encoded by SPSPH_RS05605.
- 2 H+ [extracellular space] + Succinate [extracellular space] -> 2 H+ [cytosol] + Succinate [cytosol]. Succinate transport via proton symport (2 H), encoded by SPSPH_RS14945.
- H+ [extracellular space] + Succinate [extracellular space] <-> H+ [cytosol] + Succinate [cytosol]. Succinate transport via proton symport, encoded by SPSPH_RS01030 or SPSPH_RS05215.
- H+ [extracellular space] + Thiamin [extracellular space] -> H+ [cytosol] + Thiamin [cytosol]. Thiamine transport in via proton symport, no gene assigned.
- Urea [extracellular space] <-> Urea [cytosol]. Urea transport via facilitate diffusion, encoded by WP_075757408.1.

Genes: SPSPH_RS20780, SPSPH_RS05215, SPSPH_RS18780, SPSPH_RS14945, caiT, SPSPH_RS06160, SPSPH_RS06785, dcuC, WP_075757408.1, SPSPH_RS17905, SPSPH_RS06360, SPSPH_RS09900, WP_083945689.1, SPSPH_RS14215, WP_083945645.1, SPSPH_RS21245, SPSPH_RS20845, WP_083945481.1, SPSPH_RS01225, SPSPH_RS17405, SPSPH_RS01545, SPSPH_RS00510, SPSPH_RS11275, WP_075755994.1, putP, SPSPH_RS09510, SPSPH_RS11795, SPSPH_RS05605, SPSPH_RS01030

Subsystem: Transport, extracellular